Organism: Mangrovimonas spongiae. Proteins placed by automatic annotation (unreviewed entries).

Sub-pathway: CTP from cytidine
Step 1 of 3: uridine/cytidine kinase (EC 2.7.1.48). Genes: EJA19_10045 (A0A428JYR8)
  uridine + ATP = UMP + ADP + H(+) [RHEA:16825]
  cytidine + ATP = CMP + ADP + H(+) [RHEA:24674]

Pathway: CTP biosynthesis via salvage pathway (pyrimidine metabolism) in Mangrovimonas spongiae.
